Pathway: Cationic antimicrobial peptide (CAMP) resistance - Aquirhabdus parva
KEGG pathway mbah01503
Organism: Aquirhabdus parva (Prokaryotes > Bacteria > other Gammaproteobacteria > Aquirhabdus)
Genes are placed on KEGG's reference pathway by orthology. The organism may not use every step.
Class: Human Diseases > Drug resistance: antimicrobial

[Interactions and regulation (reference wiring, genes placed by orthology)]
HYN46_02150 [acrA] binds HYN46_02145 [acrB].
The complex of HYN46_02150 [acrA] + HYN46_02145 [acrB] binds HYN46_01845 [tolC]/HYN46_12200 [tolC].
HYN46_08845 [lpxA] activates KDO2-lipid A.

[Genes]
HYN46_13130: cell wall hydrolase [K01448; EC 3.5.1.28]
HYN46_06095: serine protease [K04771; EC 3.4.21.107]
HYN46_08210: Do family serine endopeptidase [K04771; EC 3.4.21.107]
HYN46_01700: thiol:disulfide interchange protein DsbA/DsbL [K03673; EC 1.8.4.15]
HYN46_02150: efflux RND transporter periplasmic adaptor subunit [K03585]
HYN46_02145: AcrB/AcrD/AcrF family protein [K18138]
HYN46_01845: hypothetical protein [K12340]
HYN46_12200: TolC family protein [K12340]
HYN46_08845: acyl-ACP--UDP-N-acetylglucosamine O-acyltransferase [K00677; EC 2.3.1.129]
